Dimethylallyl diphosphate biosynthesis in Rhodococcus rhodnii LMG 5362

Class: Isoprenoid biosynthesis. Proteins placed by automatic annotation (unreviewed entries).

Sub-pathway: dimethylallyl diphosphate from (2E)-4-hydroxy-3-methylbutenyl diphosphate
Step 1 of 1: 4-hydroxy-3-methylbut-2-enyl diphosphate reductase (EC 1.17.7.4). Genes: ispH (Rrhod_3110, R7WK37)
  dimethylallyl diphosphate + 2 oxidized [2Fe-2S]-[ferredoxin] + H2O = (2E)-4-hydroxy-3-methylbut-2-enyl diphosphate + 2 reduced [2Fe-2S]-[ferredoxin] + 2 H(+) [RHEA:24825]
  isopentenyl diphosphate + 2 oxidized [2Fe-2S]-[ferredoxin] + H2O = (2E)-4-hydroxy-3-methylbut-2-enyl diphosphate + 2 reduced [2Fe-2S]-[ferredoxin] + 2 H(+) [RHEA:24488]
